1986146.3 (emmamglass/ProbioticsAndWomensHealth): genome-scale metabolic model of Desulfobulbus oralis
File 1986146.3.sbml in the GitHub repository emmamglass/ProbioticsAndWomensHealth.

The model has 1046 reactions, 1147 metabolites and 811 genes. Metabolites by compartment: cytosol 1097, extracellular 50.
The model file names no subsystems; reactions are grouped by the subsystem or pathway that their identifiers have in BiGG, VMH, KEGG or MetaCyc, so a group may be only a fragment of its pathway.

Subsystems (reactions, genes):
- Reactions with no subsystem: 88, 117
- Purine metabolism: 70, 81
- Pyrimidine metabolism: 60, 43
- Exchange and demand reactions: 51, 0
- Transport: 46, 0
- Porphyrin and chlorophyll metabolism: 41, 49
- Fatty acid biosynthesis: 41, 22
- Glycolysis / Gluconeogenesis: 24, 32
- Arginine and proline metabolism: 24, 19
- Ubiquinone and other terpenoid-quinone biosynthesis: 22, 25
- Lipopolysaccharide biosynthesis: 18, 21
- Cysteine and methionine metabolism: 18, 22
- Phenylalanine, tyrosine and tryptophan biosynthesis: 17, 29
- Valine, leucine and isoleucine degradation: 16, 12
- Alanine, aspartate and glutamate metabolism: 16, 26
- Valine, leucine and isoleucine biosynthesis: 16, 10
- Nicotinate and nicotinamide metabolism: 15, 18
- Pantothenate and CoA biosynthesis: 14, 15
- Glycine, serine and threonine metabolism: 14, 16
- Glycerophospholipid metabolism: 14, 16
- Folate biosynthesis: 13, 16
- One carbon pool by folate: 13, 9
- Terpenoid backbone biosynthesis: 12, 12
- Pyruvate metabolism: 12, 18
- Methane metabolism: 12, 19
- Pentose phosphate pathway: 12, 12
- Histidine metabolism: 11, 11
- Amino sugar and nucleotide sugar metabolism: 11, 15
- Fructose and mannose metabolism: 11, 15
- Lysine biosynthesis: 11, 13
- Citrate cycle (TCA cycle): 10, 13
- Vitamin B6 metabolism: 10, 8
- Glyoxylate and dicarboxylate metabolism: 9, 20
- Riboflavin metabolism: 9, 8
- Glycerolipid metabolism: 9, 9
- Chlorocyclohexane and chlorobenzene degradation: 9, 3
- Thiamine metabolism: 8, 8
- Phenylalanine metabolism: 8, 12
- Tryptophan metabolism: 8, 11
- Fluorobenzoate degradation: 8, 3
- Fatty acid elongation: 8, 2
- Selenocompound metabolism: 7, 24
- Biotin metabolism: 7, 7
- Aminobenzoate degradation: 7, 10
- Chloroalkane and chloroalkene degradation: 7, 9
- Streptomycin biosynthesis: 7, 11
- beta-Alanine metabolism: 6, 5
- Propanoate metabolism: 6, 7
- Peptidoglycan biosynthesis: 6, 9
- Drug metabolism - other enzymes: 6, 7
- Nitrogen metabolism: 6, 16
- Glucosinolate biosynthesis: 6, 1
- Benzoate degradation: 5, 7
- Sulfur metabolism: 5, 8
- Tyrosine metabolism: 5, 7
- Inositol phosphate metabolism: 5, 5
- Carotenoid biosynthesis: 5, 1
- Xylene degradation: 5, 2
- Taurine and hypotaurine metabolism: 4, 3
- Fatty Acid Degradation: 4, 9
- Styrene degradation: 4, 4
- Galactose metabolism: 4, 5
- Starch and sucrose metabolism: 4, 6
- Glutathione metabolism: 4, 4
- D-Glutamine and D-glutamate metabolism: 3, 4
- Drug metabolism - cytochrome P450: 3, 2
- Nitrotoluene degradation: 3, 1
- Pentose and glucuronate interconversions: 3, 3
- phytyl diphosphate biosynthesis: 3, 1
- Monoterpenoid biosynthesis: 3, 1
- C5-Branched dibasic acid metabolism: 2, 3
- Butanoate metabolism: 2, 3
- Toluene degradation: 2, 1
- Naphthalene degradation: 2, 5
- Biosynthesis of ansamycins: 2, 3
- Aminoacyl-tRNA biosynthesis: 2, 3
- Ascorbate and aldarate metabolism: 2, 3
- molybdenum cofactor biosynthesis: 2, 5
- N-Glycan biosynthesis: 2, 5
- Lysine degradation: 2, 3
- Butirosin and neomycin biosynthesis: 2, 1
- Biosynthesis of vancomycin group antibiotics: 2, 2
- Carbon fixation in photosynthetic organisms: 2, 2
- D-Alanine metabolism: 2, 4
- Limonene and pinene degradation: 2, 2
- Lipoic acid metabolism: 2, 1
- Phenylpropanoid biosynthesis: 2, 1
- capsaicin biosynthesis: 2, 0
- fatty acid beta-oxidation II (peroxisome): 1, 2
- lactose degradation II: 1, 1
- Sphingolipid metabolism: 1, 1
- Polyketide sugar unit biosynthesis: 1, 2
- Metabolism of xenobiotics by cytochrome P450: 1, 2
- Retinol metabolism: 1, 2
- unsaturated, even numbered fatty acid beta-oxidation: 1, 1
- cyanate degradation: 1, 2
- Biosynthesis of unsaturated fatty acids: 1, 4
- superpathway of (Kdo)2-lipid A biosynthesis: 1, 1
- pyruvate fermentation to acetate and lactate I: 1, 1
- superpathway of cytosolic glycolysis (plants), pyruvate dehydrogenase and TCA cycle: 1, 1
- Kdo transfer to lipid IVA III (Chlamydia): 1, 5
- enterobacterial common antigen biosynthesis: 1, 1
- Steroid degradation: 1, 2
- S-methyl-5'-thioadenosine degradation III: 1, 2
- citrate lyase activation: 1, 1
- Glycosphingolipid biosynthesis - ganglio series: 1, 2
- Biosynthesis of siderophore group nonribosomal peptides: 1, 1
- dTDP-3-acetamido-alpha-D-fucose biosynthesis: 1, 1
- Synthesis and degradation of ketone bodies: 1, 1
- Penicillin and cephalosporin biosynthesis: 1, 1
- beta-alanine biosynthesis II: 1, 1
- L-lysine biosynthesis I: 1, 0
- L-methionine biosynthesis IV (archaea): 1, 0
- iron reduction and absorption: 1, 0
- oxalate degradation I: 1, 0
- nitrogen fixation I (ferredoxin): 1, 0

Biomass reaction Biomass Reaction: 0.4 Protein biosynthesis + 0.15 RNA transcription + 0.05 DNA replication + 0.05 Lipid + 0.2 Cofactor Pool + 20 H2O + 20 ATP => Biomass + 20 ADP + 20 Phosphate